Transport reactions in Drosophila melanogaster (part 8 of 21)
Subsystem of Fruitfly-GEM, a genome-scale metabolic model of Drosophila melanogaster, version 2.1.0. It holds 3878 reactions and 378 genes.

reaction | equation | compartment | EC | gene rule | PMID
transport of glutathionyl-leukotriene C4 (cytosol to extracellular) | glutathionyl-leukotriene C4 [cytosol] + HCO3- [cytosol] + prostaglandin I2 [extracellular] <=> glutathionyl-leukotriene C4 [extracellular] + HCO3- [extracellular] + prostaglandin I2 [cytosol] | several | - | Oatp58Da or Oatp58Db or Oatp58Dc | 14579113, 11076396
transport of LTD4 (cytosol to extracellular) | HCO3- [cytosol] + LTD4 [extracellular] + S-glutathionyl-2-4-dinitrobenzene [cytosol] <=> HCO3- [extracellular] + LTD4 [cytosol] + S-glutathionyl-2-4-dinitrobenzene [extracellular] | several | - | Oatp58Da or Oatp58Db or Oatp58Dc | 14579113, 11076396
transport of LTD4 and S-glutathionyl-ethacrynic acid (cytosol to extracellular) | HCO3- [cytosol] + LTD4 [extracellular] + S-glutathionyl-ethacrynic acid [cytosol] <=> HCO3- [extracellular] + LTD4 [cytosol] + S-glutathionyl-ethacrynic acid [extracellular] | several | - | Oatp58Da or Oatp58Db or Oatp58Dc | 14579113, 11076396
transport of S-glutathionyl-2-4-dinitrobenzene (cytosol to extracellular) | HCO3- [cytosol] + S-glutathionyl-2-4-dinitrobenzene [cytosol] + thromboxane B2 [extracellular] <=> HCO3- [extracellular] + S-glutathionyl-2-4-dinitrobenzene [extracellular] + thromboxane B2 [cytosol] | several | - | Oatp58Da or Oatp58Db or Oatp58Dc | 14579113, 11076396
transport of S-glutathionyl-ethacrynic acid (cytosol to extracellular) | HCO3- [cytosol] + S-glutathionyl-ethacrynic acid [cytosol] + thromboxane B2 [extracellular] <=> HCO3- [extracellular] + S-glutathionyl-ethacrynic acid [extracellular] + thromboxane B2 [cytosol] | several | - | Oatp58Da or Oatp58Db or Oatp58Dc | 14579113, 11076396
transport of leukotriene A4 (cytosol to extracellular) | HCO3- [cytosol] + leukotriene A4 [extracellular] + S-glutathionyl-2-4-dinitrobenzene [cytosol] <=> HCO3- [extracellular] + leukotriene A4 [cytosol] + S-glutathionyl-2-4-dinitrobenzene [extracellular] | several | - | Oatp58Da or Oatp58Db or Oatp58Dc | 14579113, 11076396
transport of leukotriene A4 (cytosol to extracellular) | HCO3- [cytosol] + leukotriene A4 [extracellular] + S-glutathionyl-ethacrynic acid [cytosol] <=> HCO3- [extracellular] + leukotriene A4 [cytosol] + S-glutathionyl-ethacrynic acid [extracellular] | several | - | Oatp58Da or Oatp58Db or Oatp58Dc | 14579113, 11076396
transport of leukotriene B4 (cytosol to extracellular) | HCO3- [cytosol] + leukotriene B4 [extracellular] + S-glutathionyl-2-4-dinitrobenzene [cytosol] <=> HCO3- [extracellular] + leukotriene B4 [cytosol] + S-glutathionyl-2-4-dinitrobenzene [extracellular] | several | - | Oatp58Da or Oatp58Db or Oatp58Dc | 14579113, 11076396
transport of leukotriene B4 (cytosol to extracellular) | HCO3- [cytosol] + leukotriene B4 [extracellular] + S-glutathionyl-ethacrynic acid [cytosol] <=> HCO3- [extracellular] + leukotriene B4 [cytosol] + S-glutathionyl-ethacrynic acid [extracellular] | several | - | Oatp58Da or Oatp58Db or Oatp58Dc | 14579113, 11076396
transport of leukotriene E4 (cytosol to extracellular) | HCO3- [cytosol] + leukotriene E4 [extracellular] + S-glutathionyl-2-4-dinitrobenzene [cytosol] <=> HCO3- [extracellular] + leukotriene E4 [cytosol] + S-glutathionyl-2-4-dinitrobenzene [extracellular] | several | - | Oatp58Da or Oatp58Db or Oatp58Dc | 14579113, 11076396
transport of leukotriene E4 (cytosol to extracellular) | HCO3- [cytosol] + leukotriene E4 [extracellular] + S-glutathionyl-ethacrynic acid [cytosol] <=> HCO3- [extracellular] + leukotriene E4 [cytosol] + S-glutathionyl-ethacrynic acid [extracellular] | several | - | Oatp58Da or Oatp58Db or Oatp58Dc | 14579113, 11076396
transport of leukotriene F4 (cytosol to extracellular) | HCO3- [cytosol] + leukotriene F4 [extracellular] + S-glutathionyl-2-4-dinitrobenzene [cytosol] <=> HCO3- [extracellular] + leukotriene F4 [cytosol] + S-glutathionyl-2-4-dinitrobenzene [extracellular] | several | - | Oatp58Da or Oatp58Db or Oatp58Dc | 14579113, 11076396
transport of leukotriene F4 (cytosol to extracellular) | HCO3- [cytosol] + leukotriene F4 [extracellular] + S-glutathionyl-ethacrynic acid [cytosol] <=> HCO3- [extracellular] + leukotriene F4 [cytosol] + S-glutathionyl-ethacrynic acid [extracellular] | several | - | Oatp58Da or Oatp58Db or Oatp58Dc | 14579113, 11076396
transport of prostaglandin A1 (cytosol to extracellular) | HCO3- [cytosol] + prostaglandin A1 [extracellular] + S-glutathionyl-2-4-dinitrobenzene [cytosol] <=> HCO3- [extracellular] + prostaglandin A1 [cytosol] + S-glutathionyl-2-4-dinitrobenzene [extracellular] | several | - | Oatp58Da or Oatp58Db or Oatp58Dc | 14579113, 11076396
transport of prostaglandin A1 (cytosol to extracellular) | HCO3- [cytosol] + prostaglandin A1 [extracellular] + S-glutathionyl-ethacrynic acid [cytosol] <=> HCO3- [extracellular] + prostaglandin A1 [cytosol] + S-glutathionyl-ethacrynic acid [extracellular] | several | - | Oatp58Da or Oatp58Db or Oatp58Dc | 14579113, 11076396
transport of prostaglandin A2 (cytosol to extracellular) | HCO3- [cytosol] + prostaglandin A2 [extracellular] + S-glutathionyl-2-4-dinitrobenzene [cytosol] <=> HCO3- [extracellular] + prostaglandin A2 [cytosol] + S-glutathionyl-2-4-dinitrobenzene [extracellular] | several | - | Oatp58Da or Oatp58Db or Oatp58Dc | 14579113, 11076396
transport of prostaglandin A2 (cytosol to extracellular) | HCO3- [cytosol] + prostaglandin A2 [extracellular] + S-glutathionyl-ethacrynic acid [cytosol] <=> HCO3- [extracellular] + prostaglandin A2 [cytosol] + S-glutathionyl-ethacrynic acid [extracellular] | several | - | Oatp58Da or Oatp58Db or Oatp58Dc | 14579113, 11076396
transport of prostaglandin B1 (cytosol to extracellular) | HCO3- [cytosol] + prostaglandin B1 [extracellular] + S-glutathionyl-2-4-dinitrobenzene [cytosol] <=> HCO3- [extracellular] + prostaglandin B1 [cytosol] + S-glutathionyl-2-4-dinitrobenzene [extracellular] | several | - | Oatp58Da or Oatp58Db or Oatp58Dc | 14579113, 11076396
transport of prostaglandin B1 (cytosol to extracellular) | HCO3- [cytosol] + prostaglandin B1 [extracellular] + S-glutathionyl-ethacrynic acid [cytosol] <=> HCO3- [extracellular] + prostaglandin B1 [cytosol] + S-glutathionyl-ethacrynic acid [extracellular] | several | - | Oatp58Da or Oatp58Db or Oatp58Dc | 14579113, 11076396
transport of prostaglandin B2 (cytosol to extracellular) | HCO3- [cytosol] + prostaglandin B2 [extracellular] + S-glutathionyl-2-4-dinitrobenzene [cytosol] <=> HCO3- [extracellular] + prostaglandin B2 [cytosol] + S-glutathionyl-2-4-dinitrobenzene [extracellular] | several | - | Oatp58Da or Oatp58Db or Oatp58Dc | 14579113, 11076396
transport of prostaglandin B2 (cytosol to extracellular) | HCO3- [cytosol] + prostaglandin B2 [extracellular] + S-glutathionyl-ethacrynic acid [cytosol] <=> HCO3- [extracellular] + prostaglandin B2 [cytosol] + S-glutathionyl-ethacrynic acid [extracellular] | several | - | Oatp58Da or Oatp58Db or Oatp58Dc | 14579113, 11076396
transport of prostaglandin C1 (cytosol to extracellular) | HCO3- [cytosol] + prostaglandin C1 [extracellular] + S-glutathionyl-2-4-dinitrobenzene [cytosol] <=> HCO3- [extracellular] + prostaglandin C1 [cytosol] + S-glutathionyl-2-4-dinitrobenzene [extracellular] | several | - | Oatp58Da or Oatp58Db or Oatp58Dc | 14579113, 11076396
transport of prostaglandin C1 (cytosol to extracellular) | HCO3- [cytosol] + prostaglandin C1 [extracellular] + S-glutathionyl-ethacrynic acid [cytosol] <=> HCO3- [extracellular] + prostaglandin C1 [cytosol] + S-glutathionyl-ethacrynic acid [extracellular] | several | - | Oatp58Da or Oatp58Db or Oatp58Dc | 14579113, 11076396
transport of prostaglandin C2 (cytosol to extracellular) | HCO3- [cytosol] + prostaglandin C2 [extracellular] + S-glutathionyl-2-4-dinitrobenzene [cytosol] <=> HCO3- [extracellular] + prostaglandin C2 [cytosol] + S-glutathionyl-2-4-dinitrobenzene [extracellular] | several | - | Oatp58Da or Oatp58Db or Oatp58Dc | 14579113, 11076396
transport of prostaglandin C2 (cytosol to extracellular) | HCO3- [cytosol] + prostaglandin C2 [extracellular] + S-glutathionyl-ethacrynic acid [cytosol] <=> HCO3- [extracellular] + prostaglandin C2 [cytosol] + S-glutathionyl-ethacrynic acid [extracellular] | several | - | Oatp58Da or Oatp58Db or Oatp58Dc | 14579113, 11076396
transport of prostaglandin D1 (cytosol to extracellular) | HCO3- [cytosol] + prostaglandin D1 [extracellular] + S-glutathionyl-2-4-dinitrobenzene [cytosol] <=> HCO3- [extracellular] + prostaglandin D1 [cytosol] + S-glutathionyl-2-4-dinitrobenzene [extracellular] | several | - | Oatp58Da or Oatp58Db or Oatp58Dc | 14579113, 11076396
transport of prostaglandin D1 (cytosol to extracellular) | HCO3- [cytosol] + prostaglandin D1 [extracellular] + S-glutathionyl-ethacrynic acid [cytosol] <=> HCO3- [extracellular] + prostaglandin D1 [cytosol] + S-glutathionyl-ethacrynic acid [extracellular] | several | - | Oatp58Da or Oatp58Db or Oatp58Dc | 14579113, 11076396
transport of prostaglandin D2 (cytosol to extracellular) | HCO3- [cytosol] + prostaglandin D2 [extracellular] + S-glutathionyl-2-4-dinitrobenzene [cytosol] <=> HCO3- [extracellular] + prostaglandin D2 [cytosol] + S-glutathionyl-2-4-dinitrobenzene [extracellular] | several | - | Oatp58Da or Oatp58Db or Oatp58Dc | 14579113, 11076396
transport of prostaglandin D2 (cytosol to extracellular) | HCO3- [cytosol] + prostaglandin D2 [extracellular] + S-glutathionyl-ethacrynic acid [cytosol] <=> HCO3- [extracellular] + prostaglandin D2 [cytosol] + S-glutathionyl-ethacrynic acid [extracellular] | several | - | Oatp58Da or Oatp58Db or Oatp58Dc | 14579113, 11076396
transport of prostaglandin D3 (cytosol to extracellular) | HCO3- [cytosol] + prostaglandin D3 [extracellular] + S-glutathionyl-2-4-dinitrobenzene [cytosol] <=> HCO3- [extracellular] + prostaglandin D3 [cytosol] + S-glutathionyl-2-4-dinitrobenzene [extracellular] | several | - | Oatp58Da or Oatp58Db or Oatp58Dc | 14579113, 11076396
transport of prostaglandin D3 (cytosol to extracellular) | HCO3- [cytosol] + prostaglandin D3 [extracellular] + S-glutathionyl-ethacrynic acid [cytosol] <=> HCO3- [extracellular] + prostaglandin D3 [cytosol] + S-glutathionyl-ethacrynic acid [extracellular] | several | - | Oatp58Da or Oatp58Db or Oatp58Dc | 14579113, 11076396
transport of prostaglandin E1 (cytosol to extracellular) | HCO3- [cytosol] + prostaglandin E1 [extracellular] + S-glutathionyl-2-4-dinitrobenzene [cytosol] <=> HCO3- [extracellular] + prostaglandin E1 [cytosol] + S-glutathionyl-2-4-dinitrobenzene [extracellular] | several | - | Oatp58Da or Oatp58Db or Oatp58Dc | 14579113, 11076396
transport of prostaglandin E1 (cytosol to extracellular) | HCO3- [cytosol] + prostaglandin E1 [extracellular] + S-glutathionyl-ethacrynic acid [cytosol] <=> HCO3- [extracellular] + prostaglandin E1 [cytosol] + S-glutathionyl-ethacrynic acid [extracellular] | several | - | Oatp58Da or Oatp58Db or Oatp58Dc | 14579113, 11076396
transport of prostaglandin E3 (cytosol to extracellular) | HCO3- [cytosol] + prostaglandin E3 [extracellular] + S-glutathionyl-2-4-dinitrobenzene [cytosol] <=> HCO3- [extracellular] + prostaglandin E3 [cytosol] + S-glutathionyl-2-4-dinitrobenzene [extracellular] | several | - | Oatp58Da or Oatp58Db or Oatp58Dc | 14579113, 11076396
transport of prostaglandin E3 (cytosol to extracellular) | HCO3- [cytosol] + prostaglandin E3 [extracellular] + S-glutathionyl-ethacrynic acid [cytosol] <=> HCO3- [extracellular] + prostaglandin E3 [cytosol] + S-glutathionyl-ethacrynic acid [extracellular] | several | - | Oatp58Da or Oatp58Db or Oatp58Dc | 14579113, 11076396
transport of prostaglandin F1alpha (cytosol to extracellular) | HCO3- [cytosol] + prostaglandin F1alpha [extracellular] + S-glutathionyl-2-4-dinitrobenzene [cytosol] <=> HCO3- [extracellular] + prostaglandin F1alpha [cytosol] + S-glutathionyl-2-4-dinitrobenzene [extracellular] | several | - | Oatp58Da or Oatp58Db or Oatp58Dc | 14579113, 11076396
transport of prostaglandin F1alpha (cytosol to extracellular) | HCO3- [cytosol] + prostaglandin F1alpha [extracellular] + S-glutathionyl-ethacrynic acid [cytosol] <=> HCO3- [extracellular] + prostaglandin F1alpha [cytosol] + S-glutathionyl-ethacrynic acid [extracellular] | several | - | Oatp58Da or Oatp58Db or Oatp58Dc | 14579113, 11076396
transport of prostaglandin F2alpha (cytosol to extracellular) | HCO3- [cytosol] + prostaglandin F2alpha [extracellular] + S-glutathionyl-2-4-dinitrobenzene [cytosol] <=> HCO3- [extracellular] + prostaglandin F2alpha [cytosol] + S-glutathionyl-2-4-dinitrobenzene [extracellular] | several | - | Oatp58Da or Oatp58Db or Oatp58Dc | 14579113, 11076396
transport of prostaglandin F2alpha (cytosol to extracellular) | HCO3- [cytosol] + prostaglandin F2alpha [extracellular] + S-glutathionyl-ethacrynic acid [cytosol] <=> HCO3- [extracellular] + prostaglandin F2alpha [cytosol] + S-glutathionyl-ethacrynic acid [extracellular] | several | - | Oatp58Da or Oatp58Db or Oatp58Dc | 14579113, 11076396
transport of prostaglandin F2beta (cytosol to extracellular) | HCO3- [cytosol] + prostaglandin F2beta [extracellular] + S-glutathionyl-2-4-dinitrobenzene [cytosol] <=> HCO3- [extracellular] + prostaglandin F2beta [cytosol] + S-glutathionyl-2-4-dinitrobenzene [extracellular] | several | - | Oatp58Da or Oatp58Db or Oatp58Dc | 14579113, 11076396
transport of prostaglandin F2beta (cytosol to extracellular) | HCO3- [cytosol] + prostaglandin F2beta [extracellular] + S-glutathionyl-ethacrynic acid [cytosol] <=> HCO3- [extracellular] + prostaglandin F2beta [cytosol] + S-glutathionyl-ethacrynic acid [extracellular] | several | - | Oatp58Da or Oatp58Db or Oatp58Dc | 14579113, 11076396
transport of prostaglandin G2 (cytosol to extracellular) | HCO3- [cytosol] + prostaglandin G2 [extracellular] + S-glutathionyl-2-4-dinitrobenzene [cytosol] <=> HCO3- [extracellular] + prostaglandin G2 [cytosol] + S-glutathionyl-2-4-dinitrobenzene [extracellular] | several | - | Oatp58Da or Oatp58Db or Oatp58Dc | 14579113, 11076396
transport of prostaglandin G2 (cytosol to extracellular) | HCO3- [cytosol] + prostaglandin G2 [extracellular] + S-glutathionyl-ethacrynic acid [cytosol] <=> HCO3- [extracellular] + prostaglandin G2 [cytosol] + S-glutathionyl-ethacrynic acid [extracellular] | several | - | Oatp58Da or Oatp58Db or Oatp58Dc | 14579113, 11076396
transport of prostaglandin H2 (cytosol to extracellular) | HCO3- [cytosol] + prostaglandin H2 [extracellular] + S-glutathionyl-2-4-dinitrobenzene [cytosol] <=> HCO3- [extracellular] + prostaglandin H2 [cytosol] + S-glutathionyl-2-4-dinitrobenzene [extracellular] | several | - | Oatp58Da or Oatp58Db or Oatp58Dc | 14579113, 11076396
transport of prostaglandin H2 (cytosol to extracellular) | HCO3- [cytosol] + prostaglandin H2 [extracellular] + S-glutathionyl-ethacrynic acid [cytosol] <=> HCO3- [extracellular] + prostaglandin H2 [cytosol] + S-glutathionyl-ethacrynic acid [extracellular] | several | - | Oatp58Da or Oatp58Db or Oatp58Dc | 14579113, 11076396
transport of prostaglandin I2 (cytosol to extracellular) | HCO3- [cytosol] + prostaglandin I2 [extracellular] + S-glutathionyl-2-4-dinitrobenzene [cytosol] <=> HCO3- [extracellular] + prostaglandin I2 [cytosol] + S-glutathionyl-2-4-dinitrobenzene [extracellular] | several | - | Oatp58Da or Oatp58Db or Oatp58Dc | 14579113, 11076396
transport of prostaglandin I2 (cytosol to extracellular) | HCO3- [cytosol] + prostaglandin I2 [extracellular] + S-glutathionyl-ethacrynic acid [cytosol] <=> HCO3- [extracellular] + prostaglandin I2 [cytosol] + S-glutathionyl-ethacrynic acid [extracellular] | several | - | Oatp58Da or Oatp58Db or Oatp58Dc | 14579113, 11076396
Transport of Phosphoenolpyruvate | HCO3- [extracellular] + PEP [cytosol] <=> HCO3- [cytosol] + PEP [extracellular] | several | 1.5.1.2 | - | -
transport of taurocholate (cytosol to extracellular) | HCO3- [cytosol] + taurocholate [extracellular] => HCO3- [extracellular] + taurocholate [cytosol] | several | - | Oatp58Da or Oatp58Db or Oatp58Dc or Oatp26F | -
Folate Transport by OATP | folate [extracellular] + HCO3- [cytosol] <=> folate [cytosol] + HCO3- [extracellular] | several | - | Oatp58Da or Oatp58Db or Oatp58Dc | -
Folate Transport via Anion Antiport | folate [extracellular] + H2O [cytosol] <=> folate [cytosol] + H2O [extracellular] | several | 3.1.3.11 | CG14694 or CG17036 or CG6574 | 11375437, 14770311
transport of folate (cytosol to mitochondria) | folate [cytosol] => folate [mitochondria] | several | - | - | 14739191, 14977409, 14998787, 16109384, 16171773, 16750224
transport of folate and hydroxide (cytosol to extracellular) | folate [cytosol] + hydroxide [extracellular] <=> folate [extracellular] + hydroxide [cytosol] | several | - | CG14694 or CG17036 or CG6574 | 9602167
Transport of Folate | folate [extracellular] + H+ [extracellular] => folate [cytosol] + H+ [cytosol] | several | - | CG15553 or CG30344 or CG30345 or CG8008 or CG8046 | 19762432
Folate Transport by ABCa11 | ATP [cytosol] + folate [cytosol] + H2O [cytosol] => ADP [cytosol] + folate [extracellular] + H+ [cytosol] + Pi [cytosol] | several | - | MRP or CG31792 or CG7627 or Mrp4 or Mrp5 or l(2)03659 [l_2_03659] | -
Folate Transport by Oats | folate [extracellular] + sulfate [cytosol] <=> folate [cytosol] + sulfate [extracellular] | several | - | CG6006 or CarT or CG10486 or CG14855 or CG14856 or CG14857 or CG17751 or CG17752 or CG5592 or CG6231 or CG7333 or CG8925 | -
transport of sulfate (cytosol to extracellular) | HCO3- [cytosol] + sulfate [extracellular] => HCO3- [extracellular] + sulfate [cytosol] | several | - | Prestin or CG7912 | 12759755
Transport of Deoxycholate, Antiport with Bicarbonate | 3alpha,12alpha-dihydroxy-5beta-cholanate [cytosol] + HCO3- [extracellular] <=> 3alpha,12alpha-dihydroxy-5beta-cholanate [extracellular] + HCO3- [cytosol] | several | - | - | 9334206
Free Diffusion | HCO3- [cytosol] <=> HCO3- [mitochondria] | several | - | - | 911815
transport of sulfate (cytosol to extracellular) | 2 HCO3- [cytosol] + sulfate [extracellular] => 2 HCO3- [extracellular] + sulfate [cytosol] | several | - | Prestin or CG7912 | 12759755
Transport of Taurodeoxycholate, Antiport with Bicarbonate | HCO3- [extracellular] + taurodeoxycholate [cytosol] <=> HCO3- [cytosol] + taurodeoxycholate [extracellular] | several | - | - | 9334206
transport of HCO3- and Na+ (cytosol to extracellular) | HCO3- [cytosol] + Na+ [cytosol] => HCO3- [extracellular] + Na+ [extracellular] | several | - | Ndae1 | -
transport of 5beta-cholestane-3alpha,7alpha,12alpha,2... (cytosol to extracellular) | 5beta-cholestane-3alpha,7alpha,12alpha,24s,25-pentol [cytosol] + HCO3- [extracellular] <=> 5beta-cholestane-3alpha,7alpha,12alpha,24s,25-pentol [extracellular] + HCO3- [cytosol] | several | - | - | 9334206
transport of HCO3- and Na+ (cytosol to extracellular) | HCO3- [cytosol] + 2 Na+ [cytosol] => HCO3- [extracellular] + 2 Na+ [extracellular] | several | - | Ndae1 | 14722772
Malonate Transport, Antiport with Bicarbonate | HCO3- [extracellular] + malonate [cytosol] <=> HCO3- [cytosol] + malonate [extracellular] | several | - | - | 3627105
transport of thyroxine (cytosol to extracellular) | HCO3- [cytosol] + thyroxine [extracellular] => HCO3- [extracellular] + thyroxine [cytosol] | several | - | Oatp58Da or Oatp58Db or Oatp58Dc or Oatp26F | -
12-Dehydrocholic acid transport via bicarbonate countertransport | 12-dehydrocholic acid [extracellular] + HCO3- [cytosol] <=> 12-dehydrocholic acid [cytosol] + HCO3- [extracellular] | several | - | Oatp58Da or Oatp58Db or Oatp58Dc or CG6836 | 25210150, 26579438
12-Dehydrocholic acid ABC bile acid transporter | 12-dehydrocholic acid [cytosol] + ATP [cytosol] + H2O [cytosol] => 12-dehydrocholic acid [extracellular] + ADP [cytosol] + H+ [cytosol] + Pi [cytosol] | several | - | MRP or Mdr50 or CG31792 or CG7627 or Mrp4 or Mrp5 or l(2)03659 [l_2_03659] | 25210150, 26579438, 23506869
12-Dehydrocholic acid transport via sodium cotransport | 12-dehydrocholic acid [extracellular] + 2 Na+ [extracellular] => 12-dehydrocholic acid [cytosol] + 2 Na+ [cytosol] | several | - | CG11655 | 25210150, 26579438
3-Dehydrochenodeoxycholic acid transport via bicarbonate countertransport | HCO3- [cytosol] + 3-dehydrochenodeoxycholic acid [extracellular] <=> HCO3- [extracellular] + 3-dehydrochenodeoxycholic acid [cytosol] | several | - | Oatp58Da or Oatp58Db or Oatp58Dc or CG6836 | 25210150, 26579438
3-Dehydrocholic acid transport via bicarbonate countertransport | HCO3- [cytosol] + 3-dehydrocholic acid [extracellular] <=> HCO3- [extracellular] + 3-dehydrocholic acid [cytosol] | several | - | Oatp58Da or Oatp58Db or Oatp58Dc or CG6836 | 25210150, 26579438
3-dehydro-deoxycholic acid transport via bicarbonate countertransport | HCO3- [cytosol] + 3-dehydro-Deoxycholate [extracellular] <=> HCO3- [extracellular] + 3-dehydro-Deoxycholate [cytosol] | several | - | Oatp58Da or Oatp58Db or Oatp58Dc or CG6836 | 25210150, 26579438
3-dehydro-lithocholic acid transport via bicarbonate countertransport | HCO3- [cytosol] + 3-dehydro-Lithocholate [extracellular] <=> HCO3- [extracellular] + 3-dehydro-Lithocholate [cytosol] | several | - | Oatp58Da or Oatp58Db or Oatp58Dc or CG6836 | 25210150, 26579438
7-Dehydrochenodeoxycholic acid transport via bicarbonate countertransport | HCO3- [cytosol] + 7-dehydrochenodeoxycholic acid [extracellular] <=> HCO3- [extracellular] + 7-dehydrochenodeoxycholic acid [cytosol] | several | - | Oatp58Da or Oatp58Db or Oatp58Dc or CG6836 | 25210150, 26579438
7-Dehydrocholic acid transport via bicarbonate countertransport | HCO3- [cytosol] + 7-dehydrocholic acid [extracellular] <=> HCO3- [extracellular] + 7-dehydrocholic acid [cytosol] | several | - | Oatp58Da or Oatp58Db or Oatp58Dc or CG6836 | 25210150, 26579438
Cholic acid 3-sulfate transport via bicarbonate countertransport | HCO3- [cytosol] + Cholic acid 3-sulfate [extracellular] <=> HCO3- [extracellular] + Cholic acid 3-sulfate [cytosol] | several | - | Oatp58Da or Oatp58Db or Oatp58Dc | 19131563
Chenodeoxycholic acid 3-sulfate transport via bicarbonate countertransport | HCO3- [cytosol] + sulfochenodeoxycholate [extracellular] <=> HCO3- [extracellular] + sulfochenodeoxycholate [cytosol] | several | - | Oatp58Da or Oatp58Db or Oatp58Dc | 19131563
Coprostanol transport via bicarbonate countertransport | HCO3- [cytosol] + Coprostanol [extracellular] <=> HCO3- [extracellular] + Coprostanol [cytosol] | several | - | Oatp58Da or Oatp58Db or Oatp58Dc | 25210150, 26579438
Deoxycholic acid 3-sulfate transport via bicarbonate countertransport | HCO3- [cytosol] + Deoxycholic acid 3-sulfate [extracellular] <=> HCO3- [extracellular] + Deoxycholic acid 3-sulfate [cytosol] | several | - | Oatp58Da or Oatp58Db or Oatp58Dc | 19131563
Glycocholic acid 3-sulfate transport via bicarbonate countertransport | HCO3- [cytosol] + Glycocholic acid 3-sulfate [extracellular] <=> HCO3- [extracellular] + Glycocholic acid 3-sulfate [cytosol] | several | - | Oatp58Da or Oatp58Db or Oatp58Dc | 19131563
Glycochenodeoxycholic acid 3-sulfate via bicarbonate countertransport | HCO3- [cytosol] + Glycochenodeoxycholic acid 3-sulfate [extracellular] <=> HCO3- [extracellular] + Glycochenodeoxycholic acid 3-sulfate [cytosol] | several | - | Oatp58Da or Oatp58Db or Oatp58Dc | 19131563
Glycodeoxycholic acid 3-sulfate via bicarbonate countertransport | HCO3- [cytosol] + Glycodeoxycholic acid 3-sulfate [extracellular] <=> HCO3- [extracellular] + Glycodeoxycholic acid 3-sulfate [cytosol] | several | - | Oatp58Da or Oatp58Db or Oatp58Dc | 19131563
Glycoursodeoxycholic acid 3-sulfate via bicarbonate countertransport | HCO3- [cytosol] + Glycoursodeoxycholic acid 3-sulfate [extracellular] <=> HCO3- [extracellular] + Glycoursodeoxycholic acid 3-sulfate [cytosol] | several | - | Oatp58Da or Oatp58Db or Oatp58Dc | 19131563
hyocholic acid transport via bicarbonate countertransport | HCO3- [cytosol] + hyocholic acid [extracellular] <=> HCO3- [extracellular] + hyocholic acid [cytosol] | several | - | Oatp58Da or Oatp58Db or Oatp58Dc or CG6836 | 25210150, 26579438
Isochenodeoxycholic acid transport via bicarbonate countertransport | HCO3- [cytosol] + isochenodeoxycholic acid [extracellular] <=> HCO3- [extracellular] + isochenodeoxycholic acid [cytosol] | several | - | Oatp58Da or Oatp58Db or Oatp58Dc or CG6836 | 25210150, 26579438
Isocholic acid transport via bicarbonate countertransport | HCO3- [cytosol] + isocholic acid [extracellular] <=> HCO3- [extracellular] + isocholic acid [cytosol] | several | - | Oatp58Da or Oatp58Db or Oatp58Dc or CG6836 | 25210150, 26579438
Lithocholic acid 3-sulfate transport via bicarbonate countertransport | HCO3- [cytosol] + Lithocholic acid 3-sulfate [extracellular] <=> HCO3- [extracellular] + Lithocholic acid 3-sulfate [cytosol] | several | - | Oatp58Da or Oatp58Db or Oatp58Dc | 19131563
Taurocholic acid 3-sulfate transport via bicarbonate countertransport | HCO3- [cytosol] + Taurocholic acid 3-sulfate [extracellular] <=> HCO3- [extracellular] + Taurocholic acid 3-sulfate [cytosol] | several | - | Oatp58Da or Oatp58Db or Oatp58Dc | 19131563
Taurochenodeoxycholic acid 3-sulfate transport via bicarbonate countertransport | HCO3- [cytosol] + Taurochenodeoxycholic acid 3-sulfate [extracellular] <=> HCO3- [extracellular] + Taurochenodeoxycholic acid 3-sulfate [cytosol] | several | - | Oatp58Da or Oatp58Db or Oatp58Dc | 19131563
Taurodeoxycholic acid 3-sulfate transport via bicarbonate countertransport | HCO3- [cytosol] + Taurodeoxycholic acid 3-sulfate [extracellular] <=> HCO3- [extracellular] + Taurodeoxycholic acid 3-sulfate [cytosol] | several | - | Oatp58Da or Oatp58Db or Oatp58Dc | 19131563
taurohyocholic acid transport via bicarbonate countertransport | HCO3- [cytosol] + taurohyocholic acid [extracellular] <=> HCO3- [extracellular] + taurohyocholic acid [cytosol] | several | - | Oatp58Da or Oatp58Db or Oatp58Dc or CG6836 | 25210150, 26579438
Tauroursodeoxycholic acid 3-sulfate transport via bicarbonate countertransport | HCO3- [cytosol] + Tauroursodeoxycholic acid 3-sulfate [extracellular] <=> HCO3- [extracellular] + Tauroursodeoxycholic acid 3-sulfate [cytosol] | several | - | Oatp58Da or Oatp58Db or Oatp58Dc | 19131563
Ursocholic acid transport via bicarbonate countertransport | HCO3- [cytosol] + ursocholic acid [extracellular] <=> HCO3- [extracellular] + ursocholic acid [cytosol] | several | - | Oatp58Da or Oatp58Db or Oatp58Dc or CG6836 | 25210150, 26579438
Ursodeoxycholic acid 3-sulfate transport via bicarbonate countertransport | HCO3- [cytosol] + Ursodeoxycholic acid 3-sulfate [extracellular] <=> HCO3- [extracellular] + Ursodeoxycholic acid 3-sulfate [cytosol] | several | - | Oatp58Da or Oatp58Db or Oatp58Dc | 19131563
Ursodeoxycholic acid transport via bicarbonate countertransport | HCO3- [cytosol] + ursodeoxycholate [extracellular] <=> HCO3- [extracellular] + ursodeoxycholate [cytosol] | several | - | Oatp58Da or Oatp58Db or Oatp58Dc or CG6836 | 25210150, 26579438
Transport of Bile Acid, Ursodeoxycholate, Active Transport | ATP [cytosol] + H2O [cytosol] + ursodeoxycholate [cytosol] => ADP [cytosol] + H+ [cytosol] + Pi [cytosol] + ursodeoxycholate [extracellular] | several | - | MRP or Mdr50 or CG31792 or CG7627 or Mrp4 or Mrp5 or l(2)03659 [l_2_03659] | 19498215
Ursodeoxycholic acid transport via sodium cotransport | 2 Na+ [extracellular] + ursodeoxycholate [extracellular] => 2 Na+ [cytosol] + ursodeoxycholate [cytosol] | several | - | CG11655 | 25210150, 26579438
Ursodeoxycholic acid 3-sulfate ABC bile acid transporter | ATP [cytosol] + H2O [cytosol] + Ursodeoxycholic acid 3-sulfate [cytosol] => ADP [cytosol] + H+ [cytosol] + Pi [cytosol] + Ursodeoxycholic acid 3-sulfate [extracellular] | several | - | MRP or CG31792 or CG7627 or Mrp4 or Mrp5 or l(2)03659 [l_2_03659] | 19131563, 25210150
Ursocholic acid ABC bile acid transporter | ATP [cytosol] + H2O [cytosol] + ursocholic acid [cytosol] => ADP [cytosol] + H+ [cytosol] + Pi [cytosol] + ursocholic acid [extracellular] | several | - | MRP or Mdr50 or CG31792 or CG7627 or Mrp4 or Mrp5 or l(2)03659 [l_2_03659] | 25210150, 26579438, 23506869
Ursocholic acid transport via sodium cotransport | 2 Na+ [extracellular] + ursocholic acid [extracellular] => 2 Na+ [cytosol] + ursocholic acid [cytosol] | several | - | CG11655 | 25210150, 26579438
Tauroursodeoxycholic acid 3-sulfate ABC bile acid transporter | ATP [cytosol] + H2O [cytosol] + Tauroursodeoxycholic acid 3-sulfate [cytosol] => ADP [cytosol] + H+ [cytosol] + Pi [cytosol] + Tauroursodeoxycholic acid 3-sulfate [extracellular] | several | - | MRP or CG31792 or CG7627 or Mrp4 or Mrp5 or l(2)03659 [l_2_03659] | 19131563, 25210150
transport of taurohyocholic acid (cytosol to extracellular) | ATP [cytosol] + H2O [cytosol] + taurohyocholic acid [cytosol] => ADP [cytosol] + H+ [cytosol] + Pi [cytosol] + taurohyocholic acid [extracellular] | several | - | MRP or Mdr50 | 17404808, 19498215
taurohyocholic acid transport via sodium cotransport | 2 Na+ [extracellular] + taurohyocholic acid [extracellular] => 2 Na+ [cytosol] + taurohyocholic acid [cytosol] | several | - | CG11655 | 25210150, 26579438
Taurodeoxycholic acid 3-sulfate ABC bile acid transporter | ATP [cytosol] + H2O [cytosol] + Taurodeoxycholic acid 3-sulfate [cytosol] => ADP [cytosol] + H+ [cytosol] + Pi [cytosol] + Taurodeoxycholic acid 3-sulfate [extracellular] | several | - | MRP or CG31792 or CG7627 or Mrp4 or Mrp5 or l(2)03659 [l_2_03659] | 19131563, 25210150
Taurochenodeoxycholic acid 3-sulfate ABC bile acid transporter | ATP [cytosol] + H2O [cytosol] + Taurochenodeoxycholic acid 3-sulfate [cytosol] => ADP [cytosol] + H+ [cytosol] + Pi [cytosol] + Taurochenodeoxycholic acid 3-sulfate [extracellular] | several | - | MRP or CG31792 or CG7627 or Mrp4 or Mrp5 or l(2)03659 [l_2_03659] | 19131563, 25210150
Taurocholic acid 3-sulfate ABC bile acid transporter | ATP [cytosol] + H2O [cytosol] + Taurocholic acid 3-sulfate [cytosol] => ADP [cytosol] + H+ [cytosol] + Pi [cytosol] + Taurocholic acid 3-sulfate [extracellular] | several | - | MRP or CG31792 or CG7627 or Mrp4 or Mrp5 or l(2)03659 [l_2_03659] | 19131563, 25210150
Lithocholic acid 3-sulfate ABC bile acid transporter | ATP [cytosol] + H2O [cytosol] + Lithocholic acid 3-sulfate [cytosol] => ADP [cytosol] + H+ [cytosol] + Pi [cytosol] + Lithocholic acid 3-sulfate [extracellular] | several | - | MRP or CG31792 or CG7627 or Mrp4 or Mrp5 or l(2)03659 [l_2_03659] | 19131563, 25210150
Isocholic acid ABC bile acid transporter | ATP [cytosol] + H2O [cytosol] + isocholic acid [cytosol] => ADP [cytosol] + H+ [cytosol] + Pi [cytosol] + isocholic acid [extracellular] | several | - | MRP or Mdr50 or CG31792 or CG7627 or Mrp4 or Mrp5 or l(2)03659 [l_2_03659] | 25210150, 26579438, 23506869
Isocholic acid transport via sodium cotransport | 2 Na+ [extracellular] + isocholic acid [extracellular] => 2 Na+ [cytosol] + isocholic acid [cytosol] | several | - | CG11655 | 25210150, 26579438
Isochenodeoxycholic acid ABC bile acid transporter | ATP [cytosol] + H2O [cytosol] + isochenodeoxycholic acid [cytosol] => ADP [cytosol] + H+ [cytosol] + Pi [cytosol] + isochenodeoxycholic acid [extracellular] | several | - | MRP or Mdr50 or CG31792 or CG7627 or Mrp4 or Mrp5 or l(2)03659 [l_2_03659] | 25210150, 26579438, 23506869
Isochenodeoxycholic acid transport via sodium cotransport | 2 Na+ [extracellular] + isochenodeoxycholic acid [extracellular] => 2 Na+ [cytosol] + isochenodeoxycholic acid [cytosol] | several | - | CG11655 | 25210150, 26579438
transport of hyocholic acid (cytosol to extracellular) | ATP [cytosol] + H2O [cytosol] + hyocholic acid [cytosol] => ADP [cytosol] + H+ [cytosol] + Pi [cytosol] + hyocholic acid [extracellular] | several | - | MRP or Mdr50 | 17404808, 19498215
transport of hyocholic acid (cytosol to extracellular) | 2 Na+ [extracellular] + hyocholic acid [extracellular] => 2 Na+ [cytosol] + hyocholic acid [cytosol] | several | - | CG11655 | 17404808, 19498215
Bile salt transport (hyocholic acid) | hyocholic acid [cytosol] <=> hyocholic acid [endoplasmic reticulum] | several | - | - | 15975683
Glycoursodeoxycholic acid 3-sulfate ABC bile acid transporter | ATP [cytosol] + H2O [cytosol] + Glycoursodeoxycholic acid 3-sulfate [cytosol] => ADP [cytosol] + H+ [cytosol] + Pi [cytosol] + Glycoursodeoxycholic acid 3-sulfate [extracellular] | several | - | MRP or CG31792 or CG7627 or Mrp4 or Mrp5 or l(2)03659 [l_2_03659] | 19131563, 25210150
Glycodeoxycholic acid 3-sulfate ABC bile acid transporter | ATP [cytosol] + H2O [cytosol] + Glycodeoxycholic acid 3-sulfate [cytosol] => ADP [cytosol] + H+ [cytosol] + Pi [cytosol] + Glycodeoxycholic acid 3-sulfate [extracellular] | several | - | MRP or CG31792 or CG7627 or Mrp4 or Mrp5 or l(2)03659 [l_2_03659] | 19131563, 25210150
Glycochenodeoxycholic acid 3-sulfate ABC bile acid transporter | ATP [cytosol] + H2O [cytosol] + Glycochenodeoxycholic acid 3-sulfate [cytosol] => ADP [cytosol] + H+ [cytosol] + Pi [cytosol] + Glycochenodeoxycholic acid 3-sulfate [extracellular] | several | - | MRP or CG31792 or CG7627 or Mrp4 or Mrp5 or l(2)03659 [l_2_03659] | 19131563, 25210150
Glycocholic acid 3-sulfate ABC bile acid transporter | ATP [cytosol] + H2O [cytosol] + Glycocholic acid 3-sulfate [cytosol] => ADP [cytosol] + H+ [cytosol] + Pi [cytosol] + Glycocholic acid 3-sulfate [extracellular] | several | - | MRP or CG31792 or CG7627 or Mrp4 or Mrp5 or l(2)03659 [l_2_03659] | 19131563, 25210150
Deoxycholic acid 3-sulfate ABC bile acid transporter | ATP [cytosol] + H2O [cytosol] + Deoxycholic acid 3-sulfate [cytosol] => ADP [cytosol] + H+ [cytosol] + Pi [cytosol] + Deoxycholic acid 3-sulfate [extracellular] | several | - | MRP or CG31792 or CG7627 or Mrp4 or Mrp5 or l(2)03659 [l_2_03659] | 19131563, 25210150
Coprostanol ABC bile acid transporter | ATP [cytosol] + H2O [cytosol] + Coprostanol [cytosol] => ADP [cytosol] + H+ [cytosol] + Pi [cytosol] + Coprostanol [extracellular] | several | - | MRP or CG31792 or CG7627 or Mrp4 or Mrp5 or l(2)03659 [l_2_03659] | 25210150, 26579438, 23506869
Coprostanol transport via sodium cotransport | 2 Na+ [extracellular] + Coprostanol [extracellular] => 2 Na+ [cytosol] + Coprostanol [cytosol] | several | - | CG11655 | 25210150, 26579438
Transport of Bile Acid, Sulfochenodeoxycholate, Active Transport | ATP [cytosol] + H2O [cytosol] + sulfochenodeoxycholate [cytosol] => ADP [cytosol] + H+ [cytosol] + Pi [cytosol] + sulfochenodeoxycholate [extracellular] | several | - | MRP or CG31792 or CG7627 or Mrp4 or Mrp5 or l(2)03659 [l_2_03659] | 19498215
transport of sulfochenodeoxycholate (cytosol to extracellular) | 2 Na+ [extracellular] + sulfochenodeoxycholate [extracellular] => 2 Na+ [cytosol] + sulfochenodeoxycholate [cytosol] | several | - | CG11655 | 11076396, 11819755, 17404808, 6384004
Cholic acid 3-sulfate ABC bile acid transporter | ATP [cytosol] + H2O [cytosol] + Cholic acid 3-sulfate [cytosol] => ADP [cytosol] + H+ [cytosol] + Pi [cytosol] + Cholic acid 3-sulfate [extracellular] | several | - | MRP or CG31792 or CG7627 or Mrp4 or Mrp5 or l(2)03659 [l_2_03659] | 19131563, 25210150
7-Dehydrocholic acid ABC bile acid transporter | ATP [cytosol] + H2O [cytosol] + 7-dehydrocholic acid [cytosol] => ADP [cytosol] + H+ [cytosol] + Pi [cytosol] + 7-dehydrocholic acid [extracellular] | several | - | MRP or Mdr50 or CG31792 or CG7627 or Mrp4 or Mrp5 or l(2)03659 [l_2_03659] | 25210150, 26579438, 23506869
7-Dehydrocholic acid transport via sodium cotransport | 2 Na+ [extracellular] + 7-dehydrocholic acid [extracellular] => 2 Na+ [cytosol] + 7-dehydrocholic acid [cytosol] | several | - | CG11655 | 25210150, 26579438
7-Dehydrochenodeoxycholic acid ABC bile acid transporter | ATP [cytosol] + H2O [cytosol] + 7-dehydrochenodeoxycholic acid [cytosol] => ADP [cytosol] + H+ [cytosol] + Pi [cytosol] + 7-dehydrochenodeoxycholic acid [extracellular] | several | - | MRP or Mdr50 or CG31792 or CG7627 or Mrp4 or Mrp5 or l(2)03659 [l_2_03659] | 25210150, 26579438, 23506869
7-Dehydrochenodeoxycholic acid transport via sodium cotransport | 2 Na+ [extracellular] + 7-dehydrochenodeoxycholic acid [extracellular] => 2 Na+ [cytosol] + 7-dehydrochenodeoxycholic acid [cytosol] | several | - | CG11655 | 25210150, 26579438
3-dehydro-lithocholic acid ABC bile acid transporter | ATP [cytosol] + H2O [cytosol] + 3-dehydro-Lithocholate [cytosol] => ADP [cytosol] + H+ [cytosol] + Pi [cytosol] + 3-dehydro-Lithocholate [extracellular] | several | - | MRP or Mdr50 | 25210150, 26579438
3-dehydro-lithocholic acid transport via sodium cotransport | 2 Na+ [extracellular] + 3-dehydro-Lithocholate [extracellular] => 2 Na+ [cytosol] + 3-dehydro-Lithocholate [cytosol] | several | - | CG11655 | 25210150, 26579438